L-isoleucine biosynthesis in Starkeya nomas

Class: Amino-acid biosynthesis. Proteins placed by automatic annotation (unreviewed entries).

Sub-pathway: L-isoleucine from 2-oxobutanoate
Step 1 of 4: acetolactate synthase (EC 2.2.1.6). Genes: ilvI (STARVERO_00273, A0A5S9N9D3), ilvH (STARVERO_00274, A0A5S9NAZ5)
  2 pyruvate + H(+) = (2S)-2-acetolactate + CO2 [RHEA:25249]
Step 2 of 4: ketol-acid reductoisomerase (NADP(+)) (EC 1.1.1.86); ketol-acid reductoisomerase [NAD(P)(+)] (EC 1.1.1.383). Genes: ilvC (STARVERO_00276, A0A5S9N9E4)
  (2R)-2,3-dihydroxy-3-methylbutanoate + NADP(+) = (2S)-2-acetolactate + NADPH + H(+) [RHEA:22068]
  (2R,3R)-2,3-dihydroxy-3-methylpentanoate + NADP(+) = (S)-2-ethyl-2-hydroxy-3-oxobutanoate + NADPH + H(+) [RHEA:13493]
Step 3 of 4: dihydroxy-acid dehydratase (EC 4.2.1.9). Genes: ilvD_2 (STARVERO_01837, A0A5S9NWQ3)
  (2R)-2,3-dihydroxy-3-methylbutanoate = 3-methyl-2-oxobutanoate + H2O [RHEA:24809]
  (2R,3R)-2,3-dihydroxy-3-methylpentanoate = (S)-3-methyl-2-oxopentanoate + H2O [RHEA:27694]
Step 3 of 4: dihydroxy-acid dehydratase (EC 4.2.1.9). Genes: ilvD_1 (STARVERO_01482, A0A5S9NQ67)
  (2R,3R)-2,3-dihydroxy-3-methylpentanoate = (S)-3-methyl-2-oxopentanoate + H2O [RHEA:27694]
  (2R)-2,3-dihydroxy-3-methylbutanoate = 3-methyl-2-oxobutanoate + H2O [RHEA:24809]
Step 4 of 4: branched-chain-amino-acid transaminase (EC 2.6.1.42). Genes: ilvE_2 (STARVERO_01887, A0A5S9NXX3), ilvE_3 (STARVERO_02919, A0A5S9PG07)
  L-leucine + 2-oxoglutarate = 4-methyl-2-oxopentanoate + L-glutamate [RHEA:18321]
  L-isoleucine + 2-oxoglutarate = (S)-3-methyl-2-oxopentanoate + L-glutamate [RHEA:24801]
  L-valine + 2-oxoglutarate = 3-methyl-2-oxobutanoate + L-glutamate [RHEA:24813]
